Organism: Pseudomonas baltica. Proteins placed by automatic annotation (unreviewed entries).

Sub-pathway: ppGpp from GDP
Step 1 of 1: guanosine-3',5'-bis(diphosphate) 3'-diphosphatase (EC 3.1.7.2). Genes: spoT (H7993_13305, A0A7X1KUB8)
  guanosine 3',5'-bis(diphosphate) + H2O = GDP + diphosphate + H(+) [RHEA:14253]

Pathway: ppGpp biosynthesis (purine metabolism) in Pseudomonas baltica.
